A KEGG organism pathway
Organism: Geobacter metallireducens (Prokaryotes > Bacteria > Thermodesulfobacteriota > Geobacter)
Derived from the reference map by orthology, which does not show that the pathway is active here.

Genes
  htpG (Gmet_2498): molecular chaperone HtpG [K04079]
  Gmet_2635: ATP-independent chaperone, alpha-crystallin/Hsp20 family [K13993]

Name of this pathway: Protein processing in endoplasmic reticulum - Geobacter metallireducens
KEGG pathway gme04141
Class: Genetic Information Processing > Folding, sorting and degradation

The endoplasmic reticulum (ER) is a subcellular organelle where proteins are folded with the help of lumenal chaperones. Newly synthesized peptides enter the ER via the sec61 pore and are glycosylated. Correctly folded proteins are packaged into transport vesicles that shuttle them to the Golgi complex. Misfolded proteins are retained within the ER lumen in complex with molecular chaperones. Proteins that are terminally misfolded bind to BiP and are directed toward degradation through the proteasome in a process called ER-associated degradation (ERAD). Accumulation of misfolded proteins in the ER causes ER stress and activates a signaling pathway called the unfolded protein response (UPR). In certain severe situations, however, the protective mechanisms activated by the UPR are not sufficient to restore normal ER function and cells die by apoptosis.
